LPS lipid A biosynthesis in Polynucleobacter kasalickyi

Class: Bacterial outer membrane biogenesis. Proteins placed by automatic annotation (unreviewed entries).

Member: UDP-N-acetylglucosamine diphosphorylase (EC 2.7.7.23); glucosamine-1-phosphate N-acetyltransferase (EC 2.3.1.157). Genes: glmU (SAMN06296008_11098, A0A1W2AUR4)
  N-acetyl-alpha-D-glucosamine 1-phosphate + UTP + H(+) = UDP-N-acetyl-alpha-D-glucosamine + diphosphate [RHEA:13509]
  alpha-D-glucosamine 1-phosphate + acetyl-CoA = N-acetyl-alpha-D-glucosamine 1-phosphate + CoA + H(+) [RHEA:13725]
Member: UDP-3-O-(3-hydroxymyristoyl)glucosamine N-acyltransferase (EC 2.3.1.191). Genes: lpxD (SAMN06296008_10522, A0A1W1ZCM5)
  a UDP-3-O-[(3R)-3-hydroxyacyl]-alpha-D-glucosamine + a (3R)-hydroxyacyl-[ACP] = a UDP-2-N,3-O-bis[(3R)-3-hydroxyacyl]-alpha-D-glucosamine + holo-[ACP] + H(+) [RHEA:53836]
Member: lipid-A-disaccharide synthase (EC 2.4.1.182). Genes: lpxB (SAMN06296008_10519, A0A1W1ZD09)
  a lipid X + a UDP-2-N,3-O-bis[(3R)-3-hydroxyacyl]-alpha-D-glucosamine = a lipid A disaccharide + UDP + H(+) [RHEA:67828]
